Propanoate metabolism - Zerene cesonia (dogface butterfly)
KEGG pathway zce00640
Organism: Zerene cesonia (dogface butterfly) (Eukaryotes > Animals > Insects > Lepidoptera)
Genes are placed on KEGG's reference pathway by orthology. The organism may not use every step.
Class: Metabolism > Carbohydrate metabolism

## Malonate semialdehyde pathway, propanoyl-CoA => acetyl-CoA (module M00013, complete in this genome)
Step 1: Propanoyl-CoA <=> Propenoyl-CoA. Electron-transferring flavoprotein + Propanoyl-CoA <=> Reduced electron-transferring flavoprotein + Propenoyl-CoA (R04432, EC 1.3.8.1). Catalysed by butyryl-CoA dehydrogenase: Arc42 (119833277). Alternatively: Propanoyl-CoA + Oxygen <=> Propenoyl-CoA + Hydrogen peroxide (R12356, EC 1.3.3.6). Catalysed by acyl-CoA oxidase: 119829483, 119829556, 119829558, 119829689, 119829734, Acox3 (119835041), 119835132.
Step 2: Propenoyl-CoA <=> 3-Hydroxypropionyl-CoA. 3-Hydroxypropionyl-CoA <=> Propenoyl-CoA + H2O (R03045, EC 4.2.1.17). Catalysed by enoyl-CoA hydratase: 119832263, 119832323; enoyl-CoA hydratase / long-chain 3-hydroxyacyl-CoA dehydrogenase: Mtpalpha (119839977).
Step 3: 3-Hydroxypropionyl-CoA => 3-Hydroxypropanoate. 3-Hydroxypropanoate + CoA <=> 3-Hydroxypropionyl-CoA + H2O (R03158, EC 3.1.2.4). Catalysed by 3-hydroxyisobutyryl-CoA hydrolase: Hibch (119840476).
Step 4: 3-Hydroxypropanoate <=> 3-Oxopropanoate. 3-Hydroxypropanoate + NAD+ <=> 3-Oxopropanoate + NADH + H+ (R01608, EC 1.1.1.59). Catalysed by 3-hydroxyisobutyrate/3-hydroxypropionate dehydrogenase: hibadh (119832613).
Step 5: 3-Oxopropanoate => Acetyl-CoA. 3-Oxopropanoate + CoA + NAD+ <=> Acetyl-CoA + CO2 + NADH + H+ (R00705, EC 1.2.1.18, 1.2.1.27). Catalysed by malonate-semialdehyde dehydrogenase (acetylating) / methylmalonate-semialdehyde dehydrogenase: 119832934. Alternatively: 3-Oxopropanoate + CoA + NADP+ <=> Acetyl-CoA + CO2 + NADPH + H+ (R00706, EC 1.2.1.18). Catalysed by malonate-semialdehyde dehydrogenase (acetylating) / methylmalonate-semialdehyde dehydrogenase: 119832934.

## Further reactions
* Propanoyl-CoA <=> Propionyladenylate. Propionyladenylate + CoA <=> AMP + Propanoyl-CoA (R00926, EC 6.2.1.1, 6.2.1.17). Catalysed by acetyl-CoA synthetase: AcCoAS (119835481); propionyl-CoA synthetase: 119829018.
* Propionyladenylate <=> Propanoate. ATP + Propanoate <=> Diphosphate + Propionyladenylate (R01354, EC 6.2.1.1, 6.2.1.17). Catalysed by acetyl-CoA synthetase: AcCoAS; propionyl-CoA synthetase: 119829018.
* Thiamin diphosphate + 2-Oxobutanoate => 2-(alpha-Hydroxypropyl)thiamine diphosphate. 2-Oxobutanoate + Thiamin diphosphate <=> 2-(alpha-Hydroxypropyl)thiamine diphosphate + CO2 (R10996, EC 1.2.4.4). Catalysed by 2-oxoisovalerate dehydrogenase E1 component subunit alpha: BckdhA (119833838); 2-oxoisovalerate dehydrogenase E1 component subunit beta: BckdhB (119838397).
* 2-(alpha-Hydroxypropyl)thiamine diphosphate + Enzyme N6-(lipoyl)lysine <=> Enzyme N6-(S-propyldihydrolipoyl)lysine + Thiamin diphosphate (R10997, EC 1.2.4.4). Catalysed by 2-oxoisovalerate dehydrogenase E1 component subunit alpha: BckdhA; 2-oxoisovalerate dehydrogenase E1 component subunit beta: BckdhB.
* Enzyme N6-(S-propyldihydrolipoyl)lysine => Enzyme N6-(dihydrolipoyl)lysine + Propanoyl-CoA. Propanoyl-CoA + Enzyme N6-(dihydrolipoyl)lysine <=> CoA + Enzyme N6-(S-propyldihydrolipoyl)lysine (R10998, EC 2.3.1.168). Catalysed by 2-oxoisovalerate dehydrogenase E2 component (dihydrolipoyl transacylase): Dbct (119831522).
* beta-Alanine <=> 3-Oxopropanoate. beta-Alanine + 2-Oxoglutarate <=> 3-Oxopropanoate + L-Glutamate (R00908, EC 2.6.1.19). Catalysed by 4-aminobutyrate aminotransferase / (S)-3-amino-2-methylpropionate transaminase: Gabat (119834790).
* Acetyl-CoA => Malonyl-CoA. ATP + Acetyl-CoA + HCO3- <=> ADP + Orthophosphate + Malonyl-CoA (R00742, EC 6.4.1.2). Catalysed by acetyl-CoA carboxylase / biotin carboxylase 1: ACC (119838082).
* (S)-Methylmalonate semialdehyde => Propanoyl-CoA. (S)-Methylmalonate semialdehyde + CoA + NAD+ <=> Propanoyl-CoA + CO2 + NADH + H+ (R00935, EC 1.2.1.27). Catalysed by malonate-semialdehyde dehydrogenase (acetylating) / methylmalonate-semialdehyde dehydrogenase: 119832934.
* Succinate <=> Succinyl-CoA. GTP + Succinate + CoA <=> GDP + Orthophosphate + Succinyl-CoA (R00432, EC 6.2.1.4). Catalysed by succinyl-CoA synthetase alpha subunit: 119828888; succinyl-CoA synthetase beta subunit: ScsbetaA (119829877), ScsbetaG (119829992).
* 2-Hydroxybutanoic acid <=> 2-Oxobutanoate. 2-Hydroxybutanoic acid + NAD+ <=> 2-Oxobutanoate + NADH + H+ (R01000, EC 1.1.1.27). Catalysed by L-lactate dehydrogenase: Ldh (119835718).

## Compounds on the reference map, across all species
Acetyl-CoA; Oxaloacetate; Succinate; Thiamin diphosphate; Malonyl-CoA; Succinyl-CoA; beta-Alanine; Propanoyl-CoA; 2-Oxobutanoate; Glycerone phosphate; Propanoate; (S)-Lactate; 3-Oxopropanoate; (S)-Lactaldehyde; Propanal; Acrylic acid; Methylglyoxal; Propane-1,2-diol; (S)-Methylmalonyl-CoA; Propynoate; Lactoyl-CoA; Propenoyl-CoA; 3-Hydroxypropanoate; (R)-Methylmalonyl-CoA; Methylmalonate; 2-Methylcitrate; beta-Alanyl-CoA; Propanoyl phosphate; (Z)-But-2-ene-1,2,3-tricarboxylate; (2S,3R)-3-Hydroxybutane-1,2,3-tricarboxylate; Hydroxyacetone; 3-Hydroxypropionyl-CoA; Propane-1-ol; Propionyladenylate; 2-Hydroxybutanoic acid; 3-Oxopropionyl-CoA; (S)-Methylmalonate semialdehyde; Enzyme N6-(lipoyl)lysine; Enzyme N6-(dihydrolipoyl)lysine; 2-(alpha-Hydroxypropyl)thiamine diphosphate; Enzyme N6-(S-propyldihydrolipoyl)lysine; 2-Methyl-trans-aconitate

## Modules complete in this genome
* Malonate semialdehyde pathway, propanoyl-CoA => acetyl-CoA (M00013)

## Related pathways
* Glycolysis / Gluconeogenesis; Citrate cycle (TCA cycle); Glycine, serine and threonine metabolism; Cysteine and methionine metabolism; Valine, leucine and isoleucine degradation; beta-Alanine metabolism; Pyruvate metabolism; Pantothenate and CoA biosynthesis
